Pathway: Butanoate metabolism - Nocardia gipuzkoensis
KEGG pathway ngp00650
Organism: Nocardia gipuzkoensis (Prokaryotes > Bacteria > Actinomycetota > Nocardia)
Derived from the reference map by orthology, which does not show that the pathway is active here.
Only part of this genome's gene assignments is listed here.
Class: Metabolism > Carbohydrate metabolism

[GABA (gamma-Aminobutyrate) shunt (module M00027, complete in this genome)]
1) L-Glutamate => 4-Aminobutanoate. L-Glutamate <=> 4-Aminobutanoate + CO2 (R00261, EC 4.1.1.15). Catalysed by glutamate decarboxylase: LTT66_15965.
2) 4-Aminobutanoate <=> Succinate semialdehyde. 4-Aminobutanoate + 2-Oxoglutarate <=> Succinate semialdehyde + L-Glutamate (R01648, EC 2.6.1.19). Catalysed by 4-aminobutyrate aminotransferase: LTT66_23880.
3) Succinate semialdehyde => Succinate. Succinate semialdehyde + NAD+ + H2O <=> Succinate + NADH + H+ (R00713, EC 1.2.1.16). Catalysed by succinate-semialdehyde dehydrogenase / glutarate-semialdehyde dehydrogenase: LTT66_17225, LTT66_23885, LTT66_26520, LTT66_30430, LTT66_35090. Alternatively: Succinate semialdehyde + NADP+ + H2O <=> Succinate + NADPH + H+ (R00714, EC 1.2.1.16, 1.2.1.79). Catalysed by succinate-semialdehyde dehydrogenase / glutarate-semialdehyde dehydrogenase: LTT66_17225, LTT66_23885, LTT66_26520, LTT66_30430, LTT66_35090.

[Ketone body biosynthesis, acetyl-CoA => acetoacetate/3-hydroxybutyrate/acetone (module M00088, partly present)]
1) Acetyl-CoA <=> Acetoacetyl-CoA. 2 Acetyl-CoA <=> CoA + Acetoacetyl-CoA (R00238, EC 2.3.1.16, 2.3.1.9). Catalysed by acetyl-CoA C-acetyltransferase: LTT66_05990, LTT66_10535, LTT66_10590, LTT66_14125, LTT66_15540, LTT66_15680, LTT66_15700, LTT66_18495, LTT66_27850, LTT66_34350, LTT66_35190.
2) Acetoacetyl-CoA + Acetyl-CoA => (S)-3-Hydroxy-3-methylglutaryl-CoA. Reaction R01978.
3) (S)-3-Hydroxy-3-methylglutaryl-CoA => Acetoacetate + Acetyl-CoA. (S)-3-Hydroxy-3-methylglutaryl-CoA <=> Acetyl-CoA + Acetoacetate (R01360, EC 4.1.3.4). Catalysed by hydroxymethylglutaryl-CoA lyase: LTT66_19595.
4) Acetoacetate <=> (R)-3-Hydroxybutanoate. (R)-3-Hydroxybutanoate + NAD+ <=> Acetoacetate + NADH + H+ (R01361, EC 1.1.1.30). Catalysed by 3-hydroxybutyrate dehydrogenase: LTT66_16930.
5) From the product of step 3: Acetoacetate => Acetone. Reaction R01366.

[Further reactions]
  Acetoacetate => Acetoacetyl-CoA. ATP + Acetoacetate + CoA <=> AMP + Diphosphate + Acetoacetyl-CoA (R01357, EC 6.2.1.16). Catalysed by acetoacetyl-CoA synthetase: LTT66_16895.
  Succinate <=> Fumarate. Quinone + Succinate <=> Hydroquinone + Fumarate (R02164, EC 1.3.5.1). Catalysed by succinate dehydrogenase flavoprotein subunit: sdhA (LTT66_06740), LTT66_11450; succinate dehydrogenase iron-sulfur subunit: LTT66_06745, LTT66_11455; succinate dehydrogenase cytochrome b subunit: sdhC (LTT66_06730).
  (R)-Malate <=> Pyruvate. (R)-Malate + NAD+ <=> Pyruvate + CO2 + NADH + H+ (R00215, EC 1.1.1.83). Catalysed by tartrate dehydrogenase/decarboxylase / D-malate dehydrogenase: LTT66_23890.
  Pyruvate => (S)-2-Acetolactate. (S)-2-Acetolactate + CO2 <=> 2 Pyruvate (R00226, EC 2.2.1.6). Catalysed by acetolactate synthase I/II/III large subunit: LTT66_10875, LTT66_22650, LTT66_27605; acetolactate synthase I/III small subunit: ilvN (LTT66_22655).
  Pyruvate => Acetyl-CoA. 2 Reduced ferredoxin + Acetyl-CoA + CO2 + 2 H+ <=> 2 Oxidized ferredoxin + Pyruvate + CoA (R01196, EC 1.2.7.11). Catalysed by 2-oxoglutarate/2-oxoacid ferredoxin oxidoreductase subunit alpha: LTT66_25325; 2-oxoglutarate/2-oxoacid ferredoxin oxidoreductase subunit beta: LTT66_25320.
  Butanal => Butanoyl-CoA. Butanal + CoA + NAD+ <=> Butanoyl-CoA + NADH + H+ (R01172, EC 1.2.1.10). Catalysed by acetaldehyde dehydrogenase: LTT66_15380, LTT66_28990, LTT66_34605.
  Crotonoyl-CoA <=> (S)-3-Hydroxybutanoyl-CoA. (S)-3-Hydroxybutanoyl-CoA <=> Crotonoyl-CoA + H2O (R03026, EC 4.2.1.17). Catalysed by enoyl-CoA hydratase: LTT66_06245, LTT66_22290, LTT66_24795, LTT66_29360; 3-hydroxyacyl-CoA dehydrogenase / enoyl-CoA hydratase / 3-hydroxybutyryl-CoA epimerase: LTT66_14130.
  (S)-3-Hydroxybutanoyl-CoA <=> Acetoacetyl-CoA. (S)-3-Hydroxybutanoyl-CoA + NAD+ <=> Acetoacetyl-CoA + NADH + H+ (R01975, EC 1.1.1.35). Catalysed by 3-hydroxyacyl-CoA dehydrogenase / enoyl-CoA hydratase / 3-hydroxybutyryl-CoA epimerase: LTT66_14130.
  (S)-3-Hydroxybutanoyl-CoA <=> Acetoacetyl-CoA. (S)-3-Hydroxybutanoyl-CoA + NADP+ <=> Acetoacetyl-CoA + NADPH + H+ (R01976, EC 1.1.1.157). Catalysed by 3-hydroxybutyryl-CoA dehydrogenase: LTT66_09150, LTT66_15400.
  (S)-3-Hydroxybutanoyl-CoA <=> (R)-3-Hydroxybutanoyl-CoA (R03276, EC 5.1.2.3). Catalysed by 3-hydroxyacyl-CoA dehydrogenase / enoyl-CoA hydratase / 3-hydroxybutyryl-CoA epimerase: LTT66_14130.
  (R)-3-Hydroxybutanoyl-CoA <=> Poly-beta-hydroxybutyrate. n (R)-3-Hydroxybutanoyl-CoA <=> Poly-beta-hydroxybutyrate + n CoA (R04254, EC 2.3.1.304). Catalysed by poly[(R)-3-hydroxyalkanoate] polymerase subunit PhaC: LTT66_20115.
  Maleic acid <=> Fumarate (R01087, EC 5.2.1.1). Catalysed by maleate isomerase: LTT66_23860.

[Modules complete in this genome]
  GABA (gamma-Aminobutyrate) shunt (M00027)
